Pyrimidine biosynthesis in Desulfurella acetivorans A63

Genome GCA_000517565.1 (Campylobacterota); 8 of 10 orthologous groups present.

- PyrB, Asparta (COG0540; Hte carbamoyltransferase, catalytic subunit): DESACE_03440 (AHF96900.1, 284 aa)
- PyrD, Dihydroorotate dehydrogenase (COG0167; EC 1.3.5.2): DESACE_04475 (AHF97021.1, 303 aa)
  (S)-dihydroorotate + a quinone = orotate + a quinol
- PyrE, Orotate phosphoribosyltransferase (COG0461; EC 2.4.2.10): DESACE_08875 (AHF97541.1, 190 aa)
  orotidine 5'-phosphate + diphosphate = orotate + 5-phospho-alpha-D-ribose 1-diphosphate
- PyrF, Orotidine-5'-phosphate decarboxylase (COG0284; EC 4.1.1.23): DESACE_08880 (AHF97542.1, 237 aa)
  orotidine 5'-phosphate + H(+) = UMP + CO2
- Adk, Adenylate kinase (COG0563; EC 2.7.4.3): DESACE_01945 (AHF96708.1, 215 aa)
  AMP + ATP = 2 ADP
- PyrH, Uridylate kinase (COG0528; EC 2.7.4.22): DESACE_05330 (AHF97125.1, 237 aa)
  UMP + ATP = UDP + ADP
- Ndk, Nucleoside diphosphate kinase (COG0105; EC 2.7.4.6): DESACE_05535 (AHF97152.1, 137 aa)
  (1) a ribonucleoside 5'-diphosphate + ATP = a ribonucleoside 5'-triphosphate + ADP. (2) a 2'-deoxyribonucleoside 5'-diphosphate + ATP = a 2'-deoxyribonucleoside 5'-triphosphate + ADP
- PyrG, CTP synthase (UTP-ammonia lyase) (COG0504; EC 6.3.4.2): DESACE_05055 (AHF97088.1, 544 aa)
  UTP + L-glutamine + ATP + H2O = CTP + L-glutamate + ADP + phosphate + 2 H(+)
Not found in this genome: PyrC (COG0418), AllB (COG0044)
